Organism: Avicennia marina
Source: MapMan bin assignment (PLAZA 5.0)

Genes assigned to this bin (1):
- MSTRG.24529

MapMan bin: Photosynthesis > photophosphorylation > photosystem II > LHC-II complex > component LHCq
Identifier: 1.1.1.1.5
Parent bin: Photosynthesis > photophosphorylation > photosystem II > LHC-II complex
